# C5-Branched dibasic acid metabolism - Mycobacterium antarcticum
KEGG pathway myq00660
Organism: Mycobacterium antarcticum (Prokaryotes > Bacteria > Actinomycetota > Mycolicibacterium)
Projected from a reference pathway through KEGG orthologs, so not all of it need apply to this organism.
Only part of this genome's gene assignments is listed here.
Class: Metabolism > Carbohydrate metabolism

[Isoleucine biosynthesis, pyruvate => 2-oxobutanoate (module M00535, partly present)]
Step 1: Pyruvate => (R)-2-Methylmalate. Reaction R07399.
Step 2: (R)-2-Methylmalate <=> 2-Methylmaleate. (R)-2-Methylmalate <=> 2-Methylmaleate + H2O (R03896, EC 4.2.1.35). Catalysed by 3-isopropylmalate/(R)-2-methylmalate dehydratase large subunit: leuC (TUM20985_37450); 3-isopropylmalate/(R)-2-methylmalate dehydratase small subunit: leuD (TUM20985_37440).
Step 3: 2-Methylmaleate <=> D-erythro-3-Methylmalate. 2-Methylmaleate + H2O <=> D-erythro-3-Methylmalate (R03898, EC 4.2.1.35). Catalysed by 3-isopropylmalate/(R)-2-methylmalate dehydratase large subunit: leuC; 3-isopropylmalate/(R)-2-methylmalate dehydratase small subunit: leuD.
Step 4: D-erythro-3-Methylmalate <=> 2-Oxobutanoate. 2-Oxobutanoate + CO2 + NADH + H+ <=> D-erythro-3-Methylmalate + NAD+ (R00994, EC 1.1.1.85). Catalysed by 3-isopropylmalate dehydrogenase: leuB (TUM20985_37530).

[Further reactions]
Pyruvate => (S)-2-Acetolactate. (S)-2-Acetolactate + CO2 <=> 2 Pyruvate (R00226, EC 2.2.1.6). Catalysed by acetolactate synthase I/III small subunit: ilvH (TUM20985_37570).
Itaconate <=> Itaconyl-CoA. ATP + Itaconate + CoA <=> ADP + Orthophosphate + Itaconyl-CoA (R02404, EC 6.2.1.5). Catalysed by succinyl-CoA synthetase alpha subunit: sucD (TUM20985_10060); succinyl-CoA synthetase beta subunit: sucC (TUM20985_10050).
Itaconyl-CoA <=> Itaconate. Succinyl-CoA + Itaconate <=> Succinate + Itaconyl-CoA (R02407, EC 2.8.3.-). Catalysed by itaconate CoA-transferase: TUM20985_16430.
(S)-2-Methylmalate <=> (3S)-Citramalyl-CoA. Succinyl-CoA + (S)-2-Methylmalate <=> Succinate + (3S)-Citramalyl-CoA (R03154, EC 2.8.3.22). Catalysed by itaconate CoA-transferase: TUM20985_16430.
